Organism: Quercus lobata
Source: MapMan bin assignment (PLAZA 5.0)

Genes assigned to this bin (1):
- QL10p033089

MapMan bin: Cell cycle organisation > DNA replication > elongation > DNA polymerase epsilon complex > non-catalytic component Dpb2
Identifier: 13.2.3.3.2
Parent bin: Cell cycle organisation > DNA replication > elongation > DNA polymerase epsilon complex
